# A6HRQ7
Organism: Rattus norvegicus (translated from human by orthology)
Evidence: text mining, prediction, high-throughput screens or automatic expansion of pathway diagrams; not curated as such by hand
Identifier: A6HRQ7

Text-mined or predicted regulation:
Transcription factors without a cited paper, each regulates transcription of A6HRQ7: A0A8I5ZMQ8, Egr1, Foxa1, Gata3, Mitf, Tfap2c, Tp53 [PAZAR, DoRothEA confidence D]; Hoxb7, Sox10 [ReMap, DoRothEA confidence D]